Organism: Aspergillus candidus. Proteins placed by automatic annotation (unreviewed entries).

Sub-pathway: glutathione from L-cysteine and L-glutamate
Step 1 of 2: glutamate--cysteine ligase (EC 6.3.2.2). Genes: BDW47DRAFT_100593 (A0A2I2FJ65)
  L-cysteine + L-glutamate + ATP = gamma-L-glutamyl-L-cysteine + ADP + phosphate + H(+) [RHEA:13285]
Step 2 of 2: glutathione synthase (EC 6.3.2.3). Genes: BDW47DRAFT_117042 (A0A2I2FDY9), BDW47DRAFT_41787 (A0A2I2FMG6)
  gamma-L-glutamyl-L-cysteine + glycine + ATP = glutathione + ADP + phosphate + H(+) [RHEA:13557]

Not placed at a step:
Other members. Genes: BDW47DRAFT_128708 (A0A2I2F2C4)

Pathway: glutathione biosynthesis (sulfur metabolism) in Aspergillus candidus.
